Protein translocation > chloroplast > thylakoid membrane SRP insertion system > SRP receptor protein *(cpFtsY)
Solanum tuberosum, MapMan bin assignment (Mercator4 v7, UniTato)

Identifier: 23.1.7.4
Parent bin: Protein translocation > chloroplast > thylakoid membrane SRP insertion system

Genes assigned to this bin (1):
- Soltu.DM.01G032290
